# Pseudomonas sp. CCI4.2

Carbohydrate-active enzymes of this genome, by CAZy family (locus or protein name [GenBank protein]).
Taxonomy ID: 3048620
Lineage: cellular organisms; Bacteria; Pseudomonadati; Pseudomonadota; Gammaproteobacteria; Pseudomonadales; Pseudomonadaceae; Pseudomonas; unclassified Pseudomonas
Glycoside Hydrolases (GH) in 36 proteins; GlycosylTransferases (GT) in 48 proteins; Polysaccharide Lyases (PL) in 2 proteins; Carbohydrate Esterases (CE) in 3 proteins; Carbohydrate-Binding Modules (CBM) in 9 proteins

GH1 (1): RHM65_19935 [WPX53049.1]
GH3 (3): RHM65_12195 (BglX) [WPX56251.1]; RHM65_11195 (BglX) [WPX56063.1]; RHM65_22500 (NagZ) [WPX56518.1]
GH5 (1): RHM65_17010 [WPX52519.1]
GH13 (4): RHM65_20815 [WPX53209.1]; RHM65_20810 (TreS) [WPX53208.1]; RHM65_18105 [WPX52719.1]; RHM65_21930 (TreS) [WPX53404.1]
GH15 (2): RHM65_16230 [WPX52378.1]; RHM65_18150 [WPX52728.1]
GH17 (1): RHM65_23735 [WPX53739.1]
GH17+GT2 (1): RHM65_24845 [WPX53941.1]
GH19 (2): RHM65_01180 [WPX54237.1]; RHM65_08495 [WPX55582.1]
GH23 (3): RHM65_19895 [WPX53042.1]; RHM65_25225 (MltF) [WPX54009.1]; RHM65_22565 [WPX53523.1]
GH23+CBM50+CBM50+CBM50 (1): RHM65_13985 [WPX51960.1]
GH24 (1): RHM65_22265 [WPX53467.1]
GH39 (2): RHM65_14690 [WPX52092.1]; RHM65_06450 [WPX55203.1]
GH50 (1): RHM65_11970 [WPX56207.1]
GH73 (1): RHM65_23080 (FlgJ) [WPX53621.1]
GH77 (1): RHM65_18110 (MalQ) [WPX52720.1]
GH102 (1): RHM65_17295 [WPX52572.1]
GH103 (2): RHM65_09590 [WPX55775.1]; RHM65_09560 (MltB) [WPX55769.1]
GH186 (2): RHM65_06460 [WPX55205.1]; RHM65_04055 [WPX54767.1]
GHnc (3): RHM65_06085 [WPX55135.1]; RHM65_13485 (MltG) [WPX51873.1]; RHM65_09565 [WPX55770.1]
GT2 (12): RHM65_17020 [WPX52521.1]; RHM65_14725 [WPX52099.1]; RHM65_03760 [WPX54710.1]; RHM65_14700 [WPX52094.1]; RHM65_03450 [WPX54652.1]; RHM65_04050 (MdoH) [WPX54766.1]; RHM65_12970 [WPX51778.1]; RHM65_24775 (ArnC) [WPX53928.1]; RHM65_23040 [WPX53614.1]; RHM65_11580 [WPX56133.1]; RHM65_00835 (Alg8) [WPX56547.1]; RHM65_00335 [WPX56544.1]
GT2+GT2 (2): RHM65_23190 [WPX53640.1]; RHM65_23065 [WPX53618.1]
GT4 (10): RHM65_03470 [WPX54655.1]; RHM65_12980 [WPX51780.1]; RHM65_14695 [WPX52093.1]; RHM65_19945 [WPX53051.1]; RHM65_13095 [WPX51800.1]; RHM65_14680 [WPX52090.1]; RHM65_03500 [WPX54661.1]; RHM65_14685 [WPX52091.1]; RHM65_13100 [WPX51801.1]; RHM65_11005 [WPX56420.1]
GT4+GT4 (1): RHM65_13060 [WPX51794.1]
GT5 (1): RHM65_18120 (GlgA) [WPX52722.1]
GT9 (2): RHM65_03510 (WaaF) [WPX54663.1]; RHM65_03505 (WaaC) [WPX54662.1]
GT19 (1): RHM65_24680 (LpxB) [WPX53909.1]
GT26 (1): RHM65_17005 [WPX52518.1]
GT28 (1): RHM65_10635 (MurG) [WPX55958.1]
GT30 (1): RHM65_03400 (WaaA) [WPX54642.1]
GT35 (2): RHM65_04070 [WPX54770.1]; RHM65_17470 (GlgP) [WPX52602.1]
GT51 (3): RHM65_01805 (MrcB) [WPX54346.1]; RHM65_03900 [WPX54736.1]; RHM65_05000 (MtgA) [WPX56357.1]
GT83 (2): RHM65_24790 (ArnT) [WPX53930.1]; RHM65_17235 (ArnT) [WPX56467.1]
GT104 (1): RHM65_13190 (EarP) [WPX51819.1]
GT119 (2): RHM65_09555 (RodA) [WPX56401.1]; RHM65_10630 (FtsW) [WPX56416.1]
GTnc (5): RHM65_17835 [WPX52669.1]; RHM65_03455 [WPX54653.1]; RHM65_23015 (PseG) [WPX53609.1]; RHM65_18075 [WPX52713.1]; RHM65_12975 [WPX51779.1]
PL5 (1): RHM65_00865 [WPX54178.1]
PL7 (1): RHM65_03670 [WPX54694.1]
CE4 (1): RHM65_15460 (PuuE) [WPX52233.1]
CE9 (1): RHM65_25195 (NagA) [WPX54004.1]
CE11 (1): RHM65_10665 (LpxC) [WPX55964.1]
CBM48+GH13 (3): RHM65_18095 (GlgX) [WPX52717.1]; RHM65_18115 (TreZ) [WPX52721.1]; RHM65_20805 (GlgB) [WPX53207.1]
CBM50 (5): RHM65_24595 [WPX53893.1]; RHM65_06035 [WPX55126.1]; RHM65_03600 [WPX54681.1]; RHM65_07615 (LysM) [WPX55422.1]; RHM65_03240 [WPX56342.1]